Pantothenate/CoA biosynthesis in Geovibrio thiophilus DSM 11263

Genome GCF_004087915.1 (Deferribacterota); 7 of 13 orthologous groups present.

- PanB, Ketopantoate hydroxymethyltransferase (COG0413; EC 2.1.2.11): EP073_RS07615 (WP_283808389.1, 260 aa)
- PanE, Ketopantoate reductase (COG1893; EC 1.1.1.169): EP073_RS03675 (WP_128465820.1, 440 aa)
- PanD, Aspartate 1-decarboxylase (COG0853; EC 4.1.1.11): EP073_RS07625 (WP_128466559.1, 122 aa)
- PanC, Pantothenate synthetase (pantoate--beta-alanine ligase, AMP-forming) (COG0414; EC 6.3.2.1): EP073_RS07620 (WP_128466558.1, 282 aa)
- CoaBC, Phosphopantothenoylcysteine synthetase (COG0452; EC 4.1.1.36;EC 6.3.2.5): EP073_RS07205 (WP_128466482.1, 391 aa)
- CoaD, Phosphopantetheine adenylyltransferase (COG0669; EC 2.7.7.3): EP073_RS00395 (WP_128465200.1, 169 aa)
- CoaE, Dephospho-CoA kinase (COG0237; EC 2.7.1.24): EP073_RS01595 (WP_128465423.1, 206 aa)
Not found in this genome: GadA (COG0076), aPPS (COG1701), CoaA (COG1072), PanK (COG5146), PoK (COG1829), CAB4 (COG1019)
